# Vibrio sp. SCSIO 43140

Carbohydrate-active enzymes of this genome, by CAZy family (locus or protein name [GenBank protein]).
Taxonomy ID: 2819100
Lineage: cellular organisms; Bacteria; Pseudomonadati; Pseudomonadota; Gammaproteobacteria; Vibrionales; Vibrionaceae; Vibrio; unclassified Vibrio
Glycoside Hydrolases (GH) in 81 proteins; GlycosylTransferases (GT) in 44 proteins; Polysaccharide Lyases (PL) in 18 proteins; Carbohydrate Esterases (CE) in 4 proteins; Auxiliary Activitys (AA) in 1 proteins; Carbohydrate-Binding Modules (CBM) in 36 proteins

GH1
  J4N45_26995 [USD62995.1]
  J4N45_25195 [USD62658.1]
  J4N45_27015 [USD62999.1]
  J4N45_21345 [USD63525.1]
  J4N45_24900 [USD62602.1]
GH2
  J4N45_09195 [USD58706.1]
  J4N45_24300 [USD62488.1]
  J4N45_24310 [USD62490.1]
  J4N45_21650 [USD63583.1]
GH3
  J4N45_24830 [USD62588.1]
  J4N45_14360 [USD59688.1]
  J4N45_02850 (NagZ) [USD60950.1]
  J4N45_24795 [USD62581.1]
GH4
  J4N45_00325 [USD60522.1]
  J4N45_13405 [USD62213.1]
GH8
  J4N45_16130 (BcsZ) [USD60023.1]
GH9
  J4N45_16315 [USD62232.1]
  J4N45_24910 [USD62604.1]
GH13
  J4N45_25625 [USD62739.1]
  J4N45_25335 [USD62684.1]
  J4N45_15200 (TreC) [USD59847.1]
  J4N45_25320 [USD62681.1]
  J4N45_07280 [USD62166.1]
  J4N45_21955 [USD63637.1]
  J4N45_23465 [USD62335.1]
  J4N45_04540 [USD62138.1]
  J4N45_25055 [USD62632.1]
  J4N45_18845 [USD63061.1]
  J4N45_00035 [USD60478.1]
GH13+CBM26+CBM26
  J4N45_23470 [USD62336.1]
GH16
  J4N45_24710 [USD62565.1]
  J4N45_24700 [USD62563.1]
  J4N45_24435 [USD62514.1]
  J4N45_12415 [USD59321.1]
  J4N45_24430 [USD62513.1]
GH16+CBM13
  J4N45_24355 [USD62499.1]
GH18+CBM5
  J4N45_03315 [USD61033.1]
GH19
  J4N45_00250 [USD60508.1]
  J4N45_02880 [USD60956.1]
GH20
  J4N45_19900 [USD63257.1]
  J4N45_16325 [USD60060.1]
  J4N45_25575 [USD62729.1]
GH23
  J4N45_05165 [USD61356.1]
  J4N45_00350 [USD62102.1]
  J4N45_02905 (SltY) [USD60961.1]
  J4N45_03445 (MltF) [USD61058.1]
  J4N45_02085 (MltC) [USD60811.1]
  J4N45_11190 [USD59096.1]
  J4N45_02935 [USD60967.1]
GH23+CBM50+CBM50+CBM50
  J4N45_15015 [USD59811.1]
GH26
  J4N45_14315 (fragment) [USD59679.1]
GH32
  J4N45_26170 [USD62844.1]
  J4N45_19800 [USD63847.1]
  J4N45_18840 [USD63060.1]
GH36
  J4N45_06125 [USD61540.1]
  J4N45_20920 [USD63448.1]
  J4N45_21620 [USD63577.1]
GH38
  J4N45_20185 (MngB) [USD63311.1]
GH43+CBM91
  J4N45_14340 [USD59684.1]
  J4N45_14365 [USD59689.1]
GH50
  J4N45_24375 [USD62503.1]
  J4N45_24450 [USD62517.1]
  J4N45_24455 [USD62518.1]
GH65
  J4N45_18820 [USD63057.1]
GH73
  J4N45_11860 (FlgJ) [USD59223.1]
GH77
  J4N45_19225 (MalQ) [USD63133.1]
GH94
  J4N45_16330 [USD60061.1]
GH102
  J4N45_14745 (MltA) [USD59758.1]
GH103
  J4N45_03790 [USD61124.1]
GH117
  J4N45_24295 [USD62487.1]
GH149
  J4N45_24760 [USD63909.1]
GHnc
  J4N45_08215 [USD61926.1]
  J4N45_12640 (MltG) [USD59364.1]
  J4N45_15160 [USD59839.1]
GT1
  J4N45_15900 [USD59980.1]
  J4N45_20655 [USD63401.1]
GT2
  J4N45_09165 [USD58700.1]
  J4N45_09190 [USD58705.1]
  J4N45_16140 (BcsA) [USD60025.1]
  J4N45_06005 [USD61517.1]
  J4N45_17690 [USD60299.1]
  J4N45_20865 [USD63438.1]
  J4N45_17715 [USD60304.1]
  J4N45_17585 [USD60280.1]
  J4N45_05905 (ArnC) [USD61498.1]
  J4N45_06500 [USD61604.1]
  J4N45_06820 [USD61667.1]
  J4N45_17355 [USD60239.1]
  J4N45_17695 [USD60300.1]
  J4N45_17735 [USD60308.1]
  J4N45_05945 [USD61506.1]
  J4N45_17580 [USD60279.1]
GT4
  J4N45_06015 [USD61519.1]
  J4N45_05975 [USD61512.1]
  J4N45_17360 [USD60240.1]
  J4N45_05950 [USD61507.1]
  J4N45_17365 [USD60241.1]
  J4N45_05935 [USD61504.1]
GT4+CE4
  J4N45_17675 [USD60296.1]
GT5
  J4N45_05765 (GlgA) [USD61472.1]
GT9
  J4N45_17680 [USD60297.1]
  J4N45_17685 (WaaF) [USD60298.1]
  J4N45_17730 [USD60307.1]
  J4N45_17740 [USD60309.1]
GT19
  J4N45_03565 (LpxB) [USD61079.1]
GT28
  J4N45_02660 (MurG) [USD60915.1]
GT30
  J4N45_17710 (WaaA) [USD60303.1]
GT35
  J4N45_19220 [USD63132.1]
GT51
  J4N45_17195 [USD60209.1]
  J4N45_02530 (MrcB) [USD60891.1]
  J4N45_25665 (MtgA) [USD62747.1]
GT83
  J4N45_05920 (ArnT) [USD61501.1]
GT119
  J4N45_15155 (RodA) [USD59838.1]
  J4N45_11735 (RodA) [USD59199.1]
  J4N45_02655 (FtsW) [USD60914.1]
GT121
  J4N45_05970 [USD61511.1]
GT132
  J4N45_17590 (fragment) [USD60281.1]
GTnc
  J4N45_05960 [USD61509.1]
PL6
  J4N45_19570 [USD63198.1]
  J4N45_19610 [USD63205.1]
PL6+CBM16+CBM106
  J4N45_04965 [USD62144.1]
PL7
  J4N45_19510 [USD63187.1]
  J4N45_19585 [USD63201.1]
  J4N45_05645 [USD61449.1]
  J4N45_25105 [USD62642.1]
PL7+PL7
  J4N45_19085 [USD63106.1]
PL8
  J4N45_19010 [USD63092.1]
PL15
  J4N45_25780 [USD62769.1]
PL17
  J4N45_19390 [USD63165.1]
  J4N45_19395 [USD63166.1]
  J4N45_19300 [USD63147.1]
PL38
  J4N45_19325 [USD63152.1]
CE4
  J4N45_09355 (PuuE) [USD58738.1]
CE9
  J4N45_15340 (NagA) [USD59875.1]
CE11
  J4N45_02685 (LpxC) [USD60920.1]
AA10+CBM73
  J4N45_25815 (GbpA) [USD62776.1]
CBM5+CBM5
  J4N45_26665 [USD62933.1]
CBM5+CBM73+GH18
  J4N45_05805 [USD61480.1]
CBM6
  J4N45_19700 [USD63221.1]
CBM16+CBM32+PL7
  J4N45_19525 [USD63190.1]
CBM31
  J4N45_14275 [USD59671.1]
CBM31+GH26+CBM31
  J4N45_14280 [USD59672.1]
CBM32+PL7
  J4N45_06450 [USD62160.1]
  J4N45_19415 [USD63840.1]
  J4N45_25895 [USD62792.1]
CBM34+GH13
  J4N45_04345 (MalZ) [USD61212.1]
CBM41+CBM48+GH13+CBM69
  J4N45_23635 (PulA) [USD62368.1]
CBM48+GH13
  J4N45_26410 (GlgX) [USD62890.1]
  J4N45_19230 (GlgB) [USD63134.1]
CBM50
  J4N45_18450 [USD60424.1]
  J4N45_22300 [USD63704.1]
  J4N45_02450 (NlpD) [USD60876.1]
  J4N45_26130 [USD62836.1]
CBM50+CBM50+CBM50
  J4N45_01370 [USD62113.1]
CBM69
  J4N45_25130 [USD62647.1]
CBM101
  J4N45_24440 [USD62515.1]
  J4N45_24390 [USD62506.1]
CBM102+GH17
  J4N45_24705 [USD62564.1]
CBM106
  J4N45_23525 [USD62347.1]